Organism: Solanum tuberosum
Source: PotatoCyc table of 20230103 (computationally predicted pathway/genome database)

Reaction steps:
1. NAD+ + NADPH <=> NADH + NADP+ (EC 1.6.1.2, 1.6.1.1, 1.6.1.3)
   no enzyme is linked to this step in the database
   follows step 3
2. NAD+ + ATP => H+ + NADP+ + ADP (EC 2.7.1, 2.7.1.23)
   enzyme: NAD kinase, encoded by Soltu.DM.01G005060, Soltu.DM.06G016960, Soltu.DM.07G023290, Soltu.DM.11G009490
   follows step 3
3. NADP+ + H2O => NAD+ + phosphate (EC 3.1.3.108; location: periplasm (sensu Gram-negative Bacteria), cytosol)
   no enzyme is linked to this step in the database
   follows step 1
4. 4 H+ [out] + NAD+ [in] + a ubiquinol <=> 5 H+ [in] + NADH [in] + a ubiquinone (EC 7.1.1.2; location: inner membrane (sensu Gram-negative Bacteria))
   enzyme: NADH:ubiquinone oxidoreductase (H+-transporting), encoded by Soltu.DM.01G012270, Soltu.DM.01G049400, Soltu.DM.02G006370, Soltu.DM.02G021020, Soltu.DM.02G024920, Soltu.DM.02G025390, Soltu.DM.02G027590, Soltu.DM.02G032520, Soltu.DM.03G020990, Soltu.DM.03G023310, Soltu.DM.03G024080, Soltu.DM.03G024090, Soltu.DM.04G004260, Soltu.DM.04G014760, Soltu.DM.04G014830, Soltu.DM.04G014840, Soltu.DM.04G016650, Soltu.DM.04G032520, Soltu.DM.04G035660, Soltu.DM.05G013840, Soltu.DM.05G018770, Soltu.DM.05G019110, Soltu.DM.05G023790, Soltu.DM.05G025820, Soltu.DM.06G007630, Soltu.DM.06G007650, Soltu.DM.06G011220, Soltu.DM.06G013520, Soltu.DM.06G013530, Soltu.DM.07G003820, Soltu.DM.07G014530, Soltu.DM.07G026320, Soltu.DM.07G026980, Soltu.DM.08G011670, Soltu.DM.09G010840, Soltu.DM.09G016390, Soltu.DM.09G018880, Soltu.DM.09G018890, Soltu.DM.09G020520, Soltu.DM.09G020530, Soltu.DM.09G028050, Soltu.DM.10G000220, Soltu.DM.10G000930, Soltu.DM.10G015730, Soltu.DM.11G001660, Soltu.DM.11G006680, Soltu.DM.11G008130, Soltu.DM.11G008330, Soltu.DM.11G010890, Soltu.DM.11G016230, Soltu.DM.11G021920, Soltu.DM.11G023640, Soltu.DM.12G000100, Soltu.DM.12G012270, Soltu.DM.12G016620, Soltu.DM.12G017460
5. NADH + ATP => H+ + NADPH + ADP (EC 2.7.1, 2.7.1.86)
   no enzyme is linked to this step in the database
   follows step 6
6. NADPH + H2O => NADH + phosphate (EC 3.1.3)
   no enzyme is linked to this step in the database
   follows step 4

Genes (60): Soltu.DM.01G005060, Soltu.DM.06G016960, Soltu.DM.07G023290, Soltu.DM.11G009490, Soltu.DM.01G012270, Soltu.DM.01G049400, Soltu.DM.02G006370, Soltu.DM.02G021020, Soltu.DM.02G024920, Soltu.DM.02G025390, Soltu.DM.02G027590, Soltu.DM.02G032520, Soltu.DM.03G020990, Soltu.DM.03G023310, Soltu.DM.03G024080, Soltu.DM.03G024090, Soltu.DM.04G004260, Soltu.DM.04G014760, Soltu.DM.04G014830, Soltu.DM.04G014840, Soltu.DM.04G016650, Soltu.DM.04G032520, Soltu.DM.04G035660, Soltu.DM.05G013840, Soltu.DM.05G018770, Soltu.DM.05G019110, Soltu.DM.05G023790, Soltu.DM.05G025820, Soltu.DM.06G007630, Soltu.DM.06G007650, Soltu.DM.06G011220, Soltu.DM.06G013520, Soltu.DM.06G013530, Soltu.DM.07G003820, Soltu.DM.07G014530, Soltu.DM.07G026320, Soltu.DM.07G026980, Soltu.DM.08G011670, Soltu.DM.09G010840, Soltu.DM.09G016390, Soltu.DM.09G018880, Soltu.DM.09G018890, Soltu.DM.09G020520, Soltu.DM.09G020530, Soltu.DM.09G028050, Soltu.DM.10G000220, Soltu.DM.10G000930, Soltu.DM.10G015730, Soltu.DM.11G001660, Soltu.DM.11G006680, Soltu.DM.11G008130, Soltu.DM.11G008330, Soltu.DM.11G010890, Soltu.DM.11G016230, Soltu.DM.11G021920, Soltu.DM.11G023640, Soltu.DM.12G000100, Soltu.DM.12G012270, Soltu.DM.12G016620, Soltu.DM.12G017460

The pathway described above is: NAD(P)/NADPH interconversion

Identifier: PWY-5083
Pathway class: NAD Metabolism
Linked pathways: NAD+ -> NAD de novo biosynthesis I (from aspartate)
Evidence in the reference record: computational

Summary (from the reference record of this pathway):
General Background The pyridine nucleotides coenzymes NAD and NADP are omnipresent in all living organisms and are involved in a vast amount of reactions with an enormous variety of corresponding enzymes (>17% of all classified enzymes). The majority of these enzymes exhibit absolute stereospecificity, and use the coenzymes as acceptors for a hydride ion (H-) or an equivalent thereof originating from the reaction substrate. In most cases there is a specific interaction between the enzyme and the coenzyme, causing a change in the coenzyme stereochemistry. Based on this fact the pyridine nucleotide coenzymes are sometimes referred to as "cosubstrates" [PMID 3157549]. The dynamics and regulative aspects of both phosphorylation and desphosphorylation of NAD and NADH are not well understood. Whereas the importance of e.g. NAD(H) and NADP(H) is obvious through their close involvement in energy metabolism and reductive biosynthesis, their interconversion and the role of some of the participating enzymes requires further research. About This Pathway NAD kinases are found in all organisms indicating a crucial role for this enzyme. The enzymes have been discussed in the context of maintaining a physiological balance of reactive oxygen species (ROS) generated in mitochondria [PMID 15247403], where significant changes in the NADP+/NAD+ ratio arte observed upon oxidative stress [PMID 11337409]. On the other side a novel NADH kinase has been identified in Arabidopsis which is not associated with mitochondria and related metabolic processes. This NADH kinase has been discussed in connection with an increased metabolic flexibility of nicotinamide metabolism by uncoupling NADP+ synthesis from the redox status of the corresponding pool. However, further research is required to precisely describe its physiological role in the cell [PMID 15347288]. The interconversion of NAD+ to NAD(H) can be performed by two enzymes that are included in this pathway, the NAD(P) transhydrogenase (E.C. 1.6.1.1) where another pyridine nucleotide redox carrier is the acceptor of the hydride ion [PMID 10548498], and the NADH-ubiquinone oxidoreductase (E.C. 1.6.5.3), (also referred to as complex I), which couples oxidation of NAD(H) to the reduction of ubiquinone (and vice versa) [PMID 12837548]. The hydrolysis of NADP and NADPH in plants is carried out by corresponding phosphatases in dependence on the plant developmental stages and metabolic requirements. The NADP phosphatase activity correlates with the dormancy state of Avena sativa caryopses being involved in the maintenance of steady ratios of NADP and NADPH during seed imbibition, in spite of likewise increased NAD kinase activities [PMID 10944152]. While all of the processes and reactions mentioned so far are universal, the last two enzymes in this pathway have been described only in certain eukaryotic organisms. NADH kinase has been described only in green plants and several yeast species [PMID 15347288, 642063, 642066], and NADPH phosphatase was described only in Zea mays [PMID 16658848].
